UDP-alpha-D-glucuronate biosynthesis in Flavobacterium lacus

Class: Nucleotide-sugar biosynthesis. Proteins placed by automatic annotation (unreviewed entries).

Sub-pathway: UDP-alpha-D-glucuronate from UDP-alpha-D-glucose
Step 1 of 1: UDP-glucose 6-dehydrogenase (EC 1.1.1.22). Genes: B0I10_11042 (A0A328WWM8), B0I10_101328 (A0A328WY62)
  UDP-alpha-D-glucose + 2 NAD(+) + H2O = UDP-alpha-D-glucuronate + 2 NADH + 3 H(+) [RHEA:23596]
